Organism: Spirodela polyrhiza
Source: MapMan bin assignment (PLAZA 5.0)

Genes assigned to this bin (5):
Spipo10G0008800, Spipo12G0057000, Spipo12G0057100, Spipo28G0019900, Spipo3G0105400

MapMan bin: RNA biosynthesis > RNA polymerase II-dependent transcription > transcription co-activation > SAGA complex > SPT recruitment module > component ADA1
Identifier: 15.3.4.3.3.2
Parent bin: RNA biosynthesis > RNA polymerase II-dependent transcription > transcription co-activation > SAGA complex > SPT recruitment module
